Clusters of the STRING functional association network
Organism: Coffea canephora

CRAL-TRIO lipid binding domain: A0A068TQT5, A0A068TS13, A0A068TUU2, A0A068TXI4, A0A068TZY3, A0A068U1H6, A0A068U2J3, A0A068U6R0, A0A068UCY7, A0A068UGS7, A0A068UGW9, A0A068UN26, A0A068UZA4, A0A068V0D4, A0A068V6K3, A0A068VB82, A0A068VEJ3
CRAL-TRIO lipid binding domain: A0A068TQT5, A0A068TS13, A0A068TUU2, A0A068TXI4, A0A068U2J3, A0A068U6R0, A0A068UCY7, A0A068UN26, A0A068V0D4, A0A068V6K3, A0A068VB82, A0A068VEJ3
CRAL-TRIO lipid binding domain: A0A068TQT5, A0A068TUU2, A0A068U2J3, A0A068V6K3, A0A068VB82
Regulation of ketone biosynthetic process, and CRAL/TRIO, N-terminal domain: A0A068TQR9, A0A068U692, A0A068UNR3, A0A068V2Y3, A0A068VBQ1
Mixed, incl. DNA-binding domain in plant proteins such as APETALA2 and EREBPs, and Zinc finger, Dof-type: A0A068TLE4, A0A068TPR8, A0A068TPW7, A0A068TPX4, A0A068TR72, A0A068TRG9, A0A068TSE1, A0A068TTX6, A0A068TU63, A0A068TYD8, A0A068U241, A0A068U3A4, A0A068U4R1, A0A068U5B2, A0A068U5G0, A0A068U5J4, A0A068U7X3, A0A068UE23, A0A068UG22, A0A068UH66, A0A068UIE2, A0A068UIH0, A0A068UK15, A0A068UKJ3, A0A068UKT4, A0A068ULX7, A0A068UMC9, A0A068UQL2, A0A068UQT4, A0A068UQV0, A0A068US66, A0A068UXK5, A0A068UXM3, A0A068UY28, A0A068UYW4, A0A068V1E4, A0A068V289, A0A068V593, A0A068V5D2, A0A068V758, A0A068V7H9, A0A068V8T9, A0A068VC27, A0A068VCG9, A0A068VCT2, A0A068VDR2, A0A068VEH5, A0A068VEP5, A0A068VFS4, A0A068VHB2, A0A068VHC4, A0A068VJV1, A0A068VLB3, A0A068VLI4
Mixed, incl. DNA-binding domain in plant proteins such as APETALA2 and EREBPs, and Zinc finger, Dof-type: A0A068TLE4, A0A068TPR8, A0A068TPW7, A0A068TPX4, A0A068TR72, A0A068TRG9, A0A068TSE1, A0A068TU63, A0A068TYD8, A0A068U241, A0A068U3A4, A0A068U4R1, A0A068U5B2, A0A068U5G0, A0A068U5J4, A0A068U7X3, A0A068UG22, A0A068UH66, A0A068UIE2, A0A068UIH0, A0A068UK15, A0A068UKJ3, A0A068UKT4, A0A068ULX7, A0A068UQL2, A0A068UQT4, A0A068UQV0, A0A068US66, A0A068UXK5, A0A068UXM3, A0A068UY28, A0A068UYW4, A0A068V1E4, A0A068V593, A0A068V5D2, A0A068V758, A0A068V7H9, A0A068V8T9, A0A068VC27, A0A068VCG9, A0A068VCT2, A0A068VDR2, A0A068VEH5, A0A068VEP5, A0A068VFS4, A0A068VHB2, A0A068VHC4, A0A068VJV1, A0A068VLB3
Mixed, incl. DNA-binding domain in plant proteins such as APETALA2 and EREBPs, and Zinc finger, Dof-type: A0A068TLE4, A0A068TPR8, A0A068TPW7, A0A068TPX4, A0A068TRG9, A0A068TSE1, A0A068TU63, A0A068TYD8, A0A068U241, A0A068U4R1, A0A068U5B2, A0A068U5G0, A0A068U7X3, A0A068UG22, A0A068UH66, A0A068UIH0, A0A068UK15, A0A068UKT4, A0A068ULX7, A0A068UQL2, A0A068UQT4, A0A068UQV0, A0A068US66, A0A068UXK5, A0A068UXM3, A0A068UY28, A0A068UYW4, A0A068V1E4, A0A068V593, A0A068V5D2, A0A068V758, A0A068V7H9, A0A068V8T9, A0A068VC27, A0A068VCG9, A0A068VCT2, A0A068VDR2, A0A068VEH5, A0A068VEP5, A0A068VFS4, A0A068VHB2, A0A068VHC4, A0A068VJV1, A0A068VLB3
Mixed, incl. Zinc finger, Dof-type, and Ethylene-responsive transcription factor: A0A068TLE4, A0A068TPR8, A0A068TPW7, A0A068TPX4, A0A068TRG9, A0A068TSE1, A0A068TU63, A0A068TYD8, A0A068U4R1, A0A068U5B2, A0A068UG22, A0A068UH66, A0A068UIH0, A0A068UK15, A0A068UKT4, A0A068ULX7, A0A068UQL2, A0A068UQT4, A0A068UQV0, A0A068UXK5, A0A068UXM3, A0A068UY28, A0A068UYW4, A0A068V1E4, A0A068V593, A0A068V5D2, A0A068V758, A0A068V7H9, A0A068V8T9, A0A068VC27, A0A068VCG9, A0A068VCT2, A0A068VDR2, A0A068VEP5, A0A068VFS4, A0A068VHB2, A0A068VHC4, A0A068VJV1, A0A068VLB3
Mixed, incl. Zinc finger, Dof-type, and Histone phosphorylation: A0A068TLE4, A0A068TPR8, A0A068TPW7, A0A068TRG9, A0A068TSE1, A0A068TU63, A0A068TYD8, A0A068U4R1, A0A068U5B2, A0A068UG22, A0A068UH66, A0A068UIH0, A0A068UK15, A0A068UKT4, A0A068UQL2, A0A068UQT4, A0A068UQV0, A0A068UXK5, A0A068UY28, A0A068UYW4, A0A068V1E4, A0A068V593, A0A068V5D2, A0A068V758, A0A068V7H9, A0A068V8T9, A0A068VC27, A0A068VCG9, A0A068VCT2, A0A068VDR2, A0A068VEP5, A0A068VFS4, A0A068VHC4, A0A068VLB3
Mixed, incl. Zinc finger, Dof-type, and Histone phosphorylation: A0A068TPR8, A0A068TPW7, A0A068TSE1, A0A068TU63, A0A068TYD8, A0A068U5B2, A0A068UG22, A0A068UH66, A0A068UIH0, A0A068UK15, A0A068UKT4, A0A068UQL2, A0A068UQT4, A0A068UQV0, A0A068UXK5, A0A068UY28, A0A068V1E4, A0A068V593, A0A068V5D2, A0A068V758, A0A068V7H9, A0A068V8T9, A0A068VCG9, A0A068VCT2, A0A068VDR2, A0A068VEP5, A0A068VFS4, A0A068VHC4, A0A068VLB3
Mixed, incl. Zinc finger, Dof-type, and Histone phosphorylation: A0A068TPW7, A0A068TSE1, A0A068TYD8, A0A068U5B2, A0A068UG22, A0A068UH66, A0A068UIH0, A0A068UK15, A0A068UKT4, A0A068UQT4, A0A068UQV0, A0A068UXK5, A0A068V593, A0A068V5D2, A0A068V758, A0A068V7H9, A0A068V8T9, A0A068VCG9, A0A068VCT2, A0A068VDR2, A0A068VEP5, A0A068VFS4, A0A068VHC4, A0A068VLB3
Mixed, incl. Histone phosphorylation, and Positive regulation of isoprenoid metabolic process: A0A068TPW7, A0A068TSE1, A0A068TYD8, A0A068U5B2, A0A068UG22, A0A068UIH0, A0A068UK15, A0A068UQT4, A0A068UXK5, A0A068V593, A0A068V5D2, A0A068V758, A0A068V8T9, A0A068VCG9, A0A068VCT2, A0A068VDR2, A0A068VFS4, A0A068VHC4, A0A068VLB3
Mixed, incl. Histone phosphorylation, and Thioredoxin-like protein CITRX, chloroplastic: A0A068TPW7, A0A068TSE1, A0A068TYD8, A0A068U5B2, A0A068V593, A0A068V5D2, A0A068V758, A0A068VCG9, A0A068VCT2, A0A068VDR2, A0A068VFS4, A0A068VHC4, A0A068VLB3
Mixed, incl. Histone phosphorylation, and Positive regulation of isoprenoid metabolic process: A0A068TSE1, A0A068V5D2, A0A068V758, A0A068VFS4, A0A068VHC4
Mixed, incl. Tyrosine-protein kinase, active site: A0A068TMW9, A0A068U8A7, A0A068U8B2, A0A068VGI7, A0A068VJM2
Mixed, incl. Thioredoxin-like protein CITRX, chloroplastic, and Dilute domain: A0A068TYD8, A0A068U5B2, A0A068V593, A0A068VCT2, A0A068VLB3
Mixed, incl. Positive regulation of isoprenoid metabolic process, and PHR1-like: A0A068TPX4, A0A068ULX7, A0A068UXM3, A0A068VHB2, A0A068VJV1
Mixed, incl. Response to anoxia, and Plant specific mitochondrial import receptor subunit TOM20: A0A068TW62, A0A068U1M8, A0A068U2Z0, A0A068UA05, A0A068UWZ5, A0A068V3F5, A0A068V4M8, A0A068V5L6, A0A068V7I0, A0A068V9B8
Mixed, incl. Response to anoxia, and Plant specific mitochondrial import receptor subunit TOM20: A0A068TW62, A0A068V3F5, A0A068V5L6, A0A068V7I0, A0A068V9B8
Mixed, incl. Zinc finger, Dof-type, and PLATZ transcription factor: A0A068TKN4, A0A068TNT2, A0A068TPR7, A0A068TQF5, A0A068TRH1, A0A068TVZ0, A0A068TY52, A0A068U1U5, A0A068U1W3, A0A068U5A2, A0A068U6K5, A0A068U779, A0A068U9N8, A0A068U9P6, DREB1D, A0A068UBH4, A0A068UG68, A0A068UJL6, A0A068UKP4, A0A068UKW4, A0A068ULW8, A0A068URR2, A0A068USA3, A0A068UV02, A0A068UX31, A0A068V053, A0A068VDA2, A0A068VFX5
Mixed, incl. Zinc finger, Dof-type, and PLATZ transcription factor: A0A068TKN4, A0A068TNT2, A0A068TPR7, A0A068TQF5, A0A068TRH1, A0A068TY52, A0A068U1W3, A0A068U5A2, A0A068U6K5, A0A068U779, A0A068U9N8, A0A068U9P6, A0A068UBH4, A0A068UG68, A0A068UJL6, A0A068UKP4, A0A068UKW4, A0A068URR2, A0A068USA3, A0A068UV02, A0A068UX31, A0A068VFX5
Mixed, incl. Zinc finger, Dof-type, and PLATZ transcription factor: A0A068TKN4, A0A068TNT2, A0A068TPR7, A0A068TQF5, A0A068TY52, A0A068U1W3, A0A068U5A2, A0A068U6K5, A0A068U779, A0A068U9N8, A0A068UG68, A0A068UJL6, A0A068UKP4, A0A068UKW4, A0A068USA3, A0A068UV02, A0A068VFX5
Mixed, incl. Zinc finger, Dof-type, and PLATZ transcription factor: A0A068TNT2, A0A068TPR7, A0A068TQF5, A0A068TY52, A0A068U1W3, A0A068U5A2, A0A068U6K5, A0A068U9N8, A0A068UG68, A0A068UKP4, A0A068UKW4, A0A068USA3
Mixed, incl. RING finger protein Unkempt-like, and Zinc finger, Dof-type: A0A068TPR7, A0A068TY52, A0A068U5A2, A0A068U6K5, A0A068UG68, A0A068UKW4
PLATZ transcription factor, and Zinc finger, Dof-type: A0A068TRH1, A0A068U9P6, A0A068UBH4, A0A068URR2, A0A068UX31
Mixed, incl. Transcription repressor KANADI, and Dehydration-responsive element-binding protein 1A-I: A0A068TVZ0, A0A068U1U5, DREB1D, A0A068ULW8, A0A068V053, A0A068VDA2
Mostly uncharacterized, incl. Negative regulation of sulfur metabolic process, and AP2/ERF transcription factor ERF/PTI6: A0A068TQD8, A0A068TRY1, A0A068TSC0, A0A068UDR8, A0A068UEV3, A0A068UJF8, A0A068UQD5, A0A068UWK5, A0A068V866, A0A068VAW6, A0A068VDI4
Mixed, incl. Translocase of chloroplast Toc86/159, and Dehydration-responsive element-binding protein 1A-I: A0A068TRY1, A0A068TSC0, A0A068UDR8, A0A068UQD5, A0A068VAW6
Ethylene insensitive 3, and Ethylene-responsive transcription factor: A0A068TT86, A0A068TZQ9, A0A068U0H7, A0A068U635, A0A068UMA5, A0A068UQ79, A0A068UYL1, A0A068V2H5, A0A068V647, A0A068VEZ0, A0A068VJH3, CCERF1
Ethylene insensitive 3, and Leucine-rich repeat - CC (cysteine-containing) subfamily: A0A068TZQ9, A0A068UQ79, A0A068V2H5, A0A068VEZ0, A0A068VJH3
Ethylene-responsive transcription factor: A0A068TT86, A0A068U0H7, A0A068U635, A0A068UMA5, CCERF1
Mixed, incl. Procambium histogenesis, and Thiaminase-2/PQQC: A0A068TRX7, A0A068U2E9, A0A068U2G5, A0A068U4B0, A0A068U710, A0A068V7M2, A0A068VN41
RF2-like transcription factor, bZIP domain, and SAP30, C-terminal domain superfamily: A0A068TYC9, A0A068U6A6, A0A068U961, A0A068UGL3, A0A068UUS0, A0A068VJM7
Mixed, incl. Tim21 IMS domain superfamily, and CID8-like protein, RNA recognition motif 2: A0A068TVV3, A0A068U1F0, A0A068U4Z3, A0A068U8V6, A0A068UJT3, A0A068UT48, A0A068UZB3, A0A068V024, A0A068VBC4, A0A068VDD8
Mixed, incl. Tim21 IMS domain superfamily, and CID8-like protein, RNA recognition motif 2: A0A068U1F0, A0A068U8V6, A0A068UJT3, A0A068UZB3, A0A068VBC4
Mixed, incl. Photosystem I, and Photosynthetic electron transport in photosystem I: A0A068TP20, A0A068TPN3, A0A068TQ21, A0A068TQP1, A0A068TRV1, A0A068TVQ3, A0A068TW75, A0A068TXN2, A0A068TYC7, A0A068TYR9, A0A068TZ68, A0A068U1F5, A0A068U3B9, A0A068U3Q2, A0A068U5R5, A0A068U6P1, A0A068U7I0, A0A068U7U0, A0A068U8D4, A0A068U952, A0A068U9G7, A0A068UAY3, A0A068UAZ0, A0A068UB57, A0A068UC11, A0A068UCB4, A0A068UD96, A0A068UDD4, A0A068UEB2, A0A068UGV8, A0A068UI04, A0A068UQZ6, A0A068UUS7, A0A068UVK8, A0A068UWC6, A0A068UXS4, A0A068UZS0, A0A068V0G9, A0A068V372, A0A068VA82, A0A068VIU1
Photosystem I, and Photosynthetic electron transport in photosystem I: A0A068TP20, A0A068TPN3, A0A068TQ21, A0A068TQP1, A0A068TRV1, A0A068TVQ3, A0A068TXN2, A0A068TYC7, A0A068TYR9, A0A068TZ68, A0A068U3B9, A0A068U5R5, A0A068U6P1, A0A068U7I0, A0A068U7U0, A0A068U8D4, A0A068U952, A0A068U9G7, A0A068UAY3, A0A068UAZ0, A0A068UB57, A0A068UC11, A0A068UCB4, A0A068UD96, A0A068UEB2, A0A068UGV8, A0A068UQZ6, A0A068UUS7, A0A068UVK8, A0A068UWC6, A0A068UXS4, A0A068UZS0, A0A068V0G9, A0A068V372, A0A068VA82, A0A068VIU1
Photosystem I, and Photosynthetic electron transport in photosystem I: A0A068TP20, A0A068TPN3, A0A068TQ21, A0A068TQP1, A0A068TVQ3, A0A068TXN2, A0A068TYC7, A0A068TYR9, A0A068TZ68, A0A068U3B9, A0A068U5R5, A0A068U6P1, A0A068U7U0, A0A068U952, A0A068U9G7, A0A068UAY3, A0A068UC11, A0A068UCB4, A0A068UD96, A0A068UEB2, A0A068UGV8, A0A068UQZ6, A0A068UUS7, A0A068UVK8, A0A068UWC6, A0A068UXS4, A0A068V0G9, A0A068V372, A0A068VA82, A0A068VIU1
Photosystem I: A0A068TQ21, A0A068U5R5, A0A068U6P1, A0A068U7U0, A0A068UAY3, A0A068UCB4, A0A068UD96, A0A068UGV8, A0A068UVK8, A0A068UXS4, A0A068VA82
Photosystem I: A0A068U6P1, A0A068UAY3, A0A068UCB4, A0A068UGV8, A0A068UXS4
